Pathway: Drug metabolism - cytochrome P450 - Dipodomys spectabilis (banner-tailed kangaroo rat)
KEGG pathway dsp00982
Organism: Dipodomys spectabilis (banner-tailed kangaroo rat) (Eukaryotes > Animals > Mammals > Rodents)
The steps and any description are KEGG's general ones. This genome's genes are matched to them by orthology.
Class: Metabolism > Xenobiotics biodegradation and metabolism

Reactions:
Morphine (BAN) => Morphine-3-glucuronide. Morphine + UDP-glucuronate <=> Morphine-3-glucuronide + UDP (R08262, EC 2.4.1.17). Catalysed by glucuronosyltransferase: 122106621, 122106622, 122106623, 122106624, 122106641, 122106682, 122106689, 122106690, 122106726, 122106780, 122106781, 122106782, 122106783, 122106784, 122106894, 122107325, 122107326, 122107524, 122107525.
Morphine (BAN) => Morphine-6-glucuronide. Morphine + UDP-glucuronate <=> Morphine-6-glucuronide + UDP (R08263, EC 2.4.1.17). Catalysed by glucuronosyltransferase: 122106621, 122106622, 122106623, 122106624, 122106641, 122106682, 122106689, 122106690, 122106726, 122106780, 122106781, 122106782, 122106783, 122106784, 122106894, 122107325, 122107326, 122107524, 122107525.
Codeine (USP) => Codeine-6-glucuronide. UDP-glucuronate + Codeine <=> UDP + Codeine-6-glucuronide (R08261, EC 2.4.1.17). Catalysed by glucuronosyltransferase: 122106621, 122106622, 122106623, 122106624, 122106641, 122106682, 122106689, 122106690, 122106726, 122106780, 122106781, 122106782, 122106783, 122106784, 122106894, 122107325, 122107326, 122107524, 122107525.
Tamoxifen (INN) => Tamoxifen N-oxide. Tamoxifen + Oxygen + NADPH + H+ <=> Tamoxifen N-oxide + NADP+ + H2O (R08266, EC 1.14.13.8). Catalysed by dimethylaniline monooxygenase (N-oxide forming) / hypotaurine monooxygenase: Fmo4 (122103726), Fmo1 (122103727), Fmo3 (122103785), Fmo2 (122103794), 122106081, 122106082, 122106090, 122106741, 122107431.
Aldophosphamide => 4-Glutathionyl cyclophosphamide. Aldophosphamide + Glutathione <=> 4-Glutathionyl cyclophosphamide + H2O (R08280, EC 2.5.1.18). Catalysed by glutathione S-transferase: 122095885, 122095930, 122095972, 122101582, 122101584, 122101585, 122101586, Mgst1 (122102713), Mgst3 (122106063), Gstm3 (122108196), 122108206, 122108215, 122108223, 122108253, 122108258, 122108271, 122108287, Gsto2 (122115922), Gsto1 (122115966), Mgst2 (122127203); prostaglandin-H2 D-isomerase / glutathione transferase: Hpgds (122127126); glutathione S-transferase kappa 1: Gstk1 (122105967); glutathione S-transferase P: 122105104, 122105105.
Aldophosphamide => Alcophosphamide. Aldophosphamide + NADH + H+ <=> Alcophosphamide + NAD+ (R08281, EC 1.1.1.1). Catalysed by S-(hydroxymethyl)glutathione dehydrogenase / alcohol dehydrogenase: 122127177; alcohol dehydrogenase 1/7: Adh1c (122127175), 122127180; alcohol dehydrogenase 4: 122127174, 122127179.
Aldophosphamide => Carboxyphosphamide. Aldophosphamide + NAD+ + H2O <=> Carboxyphosphamide + NADH + H+ (R08282, EC 1.2.1.5). Catalysed by aldehyde dehydrogenase (NAD(P)+): Aldh3a1 (122103367), Aldh3b1 (122104953), Aldh3b2 (122104968).
Aldophosphamide => Carboxyphosphamide. Aldophosphamide + NADP+ + H2O <=> Carboxyphosphamide + NADPH + H+ (R08283, EC 1.2.1.5). Catalysed by aldehyde dehydrogenase (NAD(P)+): Aldh3a1, Aldh3b1, Aldh3b2.
Lidocaine (JP19/USP/INN) => Monoethylglycinexylidide. Lidocaine <=> Monoethylglycinexylidide (R08293, EC 1.14.14.1). Catalysed by cytochrome P450 family 1 subfamily A2: 122098436, 122098439.
Lidocaine (JP19/USP/INN) => 3-Hydroxylidocaine. Lidocaine + NADPH + Oxygen + H+ <=> 3-Hydroxylidocaine + NADP+ + H2O (R08294, EC 1.14.14.1). Catalysed by cytochrome P450 family 1 subfamily A2: 122098436, 122098439.
Felbamate (USPINN) => p-Hydroxyfelbamate. Felbamate + NADPH + H+ + Oxygen <=> p-Hydroxyfelbamate + NADP+ + H2O (R08303, EC 1.14.14.-). Catalysed by cytochrome P450 family 2 subfamily E1: 122095015, 122095017, 122127841.
Felbamate (USPINN) => 2-Hydroxyfelbamate. Felbamate + NADPH + H+ + Oxygen <=> 2-Hydroxyfelbamate + NADP+ + H2O (R08304, EC 1.14.14.-). Catalysed by cytochrome P450 family 2 subfamily E1: 122095015, 122095017, 122127841.
2-Phenyl-1,3-propanediol monocarbamate => 3-Carbamoyl-2-phenylpropionaldehyde. 2-Phenyl-1,3-propanediol monocarbamate + NAD+ <=> 3-Carbamoyl-2-phenylpropionaldehyde + NADH + H+ (R08306, EC 1.1.1.1). Catalysed by S-(hydroxymethyl)glutathione dehydrogenase / alcohol dehydrogenase: 122127177; alcohol dehydrogenase 1/7: Adh1c, 122127180; alcohol dehydrogenase 4: 122127174, 122127179.
3-Carbamoyl-2-phenylpropionaldehyde => 3-Carbamoyl-2-phenylpropionic acid. 3-Carbamoyl-2-phenylpropionaldehyde + NAD+ + H2O <=> 3-Carbamoyl-2-phenylpropionic acid + NADH + H+ (R08307, EC 1.2.1.5). Catalysed by aldehyde dehydrogenase (NAD(P)+): Aldh3a1, Aldh3b1, Aldh3b2.
4-Hydroxy-5-phenyltetrahydro-1,3-oxazin-2-one => 5-Phenyl-1,3-oxazinane-2,4-dione. 4-Hydroxy-5-phenyltetrahydro-1,3-oxazin-2-one + NAD+ <=> 5-Phenyl-1,3-oxazinane-2,4-dione + NADH + H+ (R08310, EC 1.1.1.1). Catalysed by S-(hydroxymethyl)glutathione dehydrogenase / alcohol dehydrogenase: 122127177; alcohol dehydrogenase 1/7: Adh1c, 122127180; alcohol dehydrogenase 4: 122127174, 122127179.
Didemethylcitalopram => Citalopram aldehyde. Didemethylcitalopram + H2O + Oxygen <=> Citalopram aldehyde + Ammonia + Hydrogen peroxide (R08348, EC 1.4.3.4). Catalysed by monoamine oxidase: 122110911, Maob (122110938).
Citalopram aldehyde => Citalopram propionic acid. Citalopram aldehyde + H2O + Oxygen <=> Citalopram propionic acid + Hydrogen peroxide (R08349, EC 1.2.3.1). Catalysed by aldehyde oxidase: 122096444, Aox1 (122096445), 122096446, 122096447.
Demethylcitalopram => Citalopram aldehyde. Demethylcitalopram + Oxygen + H2O <=> Citalopram aldehyde + Methylamine + Hydrogen peroxide (R08347, EC 1.4.3.4). Catalysed by monoamine oxidase: 122110911, Maob.
Citalopram (USP/INN) => Citalopram aldehyde. Citalopram + Oxygen + H2O <=> Citalopram aldehyde + Dimethylamine + Hydrogen peroxide (R08346, EC 1.4.3.4). Catalysed by monoamine oxidase: 122110911, Maob.
